# Chromatin organisation > post-translational histone modification > histone lysine methylation > histone methylation reader activities > histone H3K36 methylation reader (EML)

Organism: Trochodendron aralioides
Source: MapMan bin assignment (PLAZA 5.0)

Genes assigned to this bin (4):
- TAR369G0562
- TAR623G0835
- TAR633G0495
- TAR636G0302

Identifier: 12.3.3.9.2
Parent bin: Chromatin organisation > post-translational histone modification > histone lysine methylation > histone methylation reader activities
